IMP biosynthesis via salvage pathway in Aphis glycines

Class: Purine metabolism. Proteins placed by automatic annotation (unreviewed entries).

Other members. Genes: AGLY_002233 (A0A6G0U3B9)
